EMBL GEMs Halomonas aestuarii Hb3, a genome-scale metabolic model of Halomonas aestuarii Hb3: subsystems with one or two reactions
The model file names no subsystems; reactions are grouped by the subsystem or pathway that their identifiers have in BiGG, VMH, KEGG or MetaCyc, so a group may be only a fragment of its pathway.

Benzoate degradation
- Coenzyme A + 3-Oxoadipyl-CoA → Acetyl-CoA + Succinyl-CoA in the cytosol. 3-oxoadipyl-CoA thiolase (EC 2.3.1.174), encoded by WP_071942685.1 or WP_071943670.1.

Urea cycle and metabolism of amino groups
- 4-Aminobutanal + H2O + Nicotinamide adenine dinucleotide phosphate → 4-Aminobutanoate + 2 H+ + Nicotinamide adenine dinucleotide phosphate - reduced in the cytosol. 4-Aminobutyraldehyde:NAD+ oxidoreductase (EC 1.2.1.3), encoded by WP_071942541.1.

Tyrosine metabolism
- 5-Carboxymethyl-2-hydroxymuconate → 5-Carboxy-2-oxohept-3-enedioate in the cytosol. 5 carboxymethyl 2 hydroxymuconate delta isomerase (EC 5.3.3.10), no gene assigned.
- 2-Hydroxyhepta-2-4-dienedioate ⇌ 2-Oxohept-3-ene-1,7-dioate in the cytosol. 2-hydroxyhepta-2,4-diene-1,7-dioate isomerase, encoded by WP_071942784.1.

Aminosugars metabolism
- N-Acetyl-D-glucosamine 6-phosphate ⇌ N-Acetyl-D-glucosamine 1-phosphate in the cytosol. Phosphoacetylglucosamine mutase (EC 5.4.2.3), no gene assigned.

Carbohydrate Metabolism
- (S)-2-Acetolactate + H+ → CO2 + R Acetoin in the cytosol. Acetolactate decarboxylase (EC 4.1.1.5), no gene assigned.

Propanoate metabolism
- ATP + Coenzyme A + Propionate (n-C3:0) → AMP + Propanoyl-CoA + Diphosphate in the cytosol. Acetyl-CoA synthase (propionate) (EC 6.2.1.17), encoded by WP_071944463.1 or WP_071946074.1.
- Coenzyme A + Nicotinamide adenine dinucleotide + (S)-Methylmalonate semialdehyde → CO2 + Nicotinamide adenine dinucleotide - reduced + Propanoyl-CoA in the cytosol. (S)-Methylmalonate semialdehyde:NAD+ oxidoreductase (CoA-propanoylating) (EC 1.2.1.27), encoded by WP_071942331.1 or WP_071944827.1 or WP_071946442.1.

IMP Biosynthesis
- 5-amino-1-(5-phospho-D-ribosyl)imidazole + CO2 ⇌ 5-amino-1-(5-phospho-D-ribosyl)imidazole-4-carboxylate + H+ in the cytosol. Phosphoribosylaminoimidazole carboxylase (EC 4.1.1.21), encoded by WP_071942295.1 and WP_071942296.1.

Glycerolipid metabolism
- D-Glyceraldehyde + H+ + Nicotinamide adenine dinucleotide phosphate - reduced → Glycerol + Nicotinamide adenine dinucleotide phosphate in the cytosol. Alcohol dehydrogenase  glycerol  NADP (EC 1.1.1.72), encoded by WP_071944026.1.
- D-Glyceraldehyde + H2O + Nicotinamide adenine dinucleotide → (R)-Glycerate + 2 H+ + Nicotinamide adenine dinucleotide - reduced in the cytosol. D-Glyceraldehyde dehydrogenase (EC 1.2.1.3), encoded by WP_071942541.1 or WP_086830717.1.

Purine metabolism
- Allantoin [extracellular space] + H+ [extracellular space] ⇌ Allantoin [cytosol] + H+ [cytosol]. Allantoin transport in via proton symport, encoded by WP_071946646.1.
- Guanosine + H2O → Guanine + D-Ribose in the cytosol. Gnnuc (EC 3.2.2.8), encoded by WP_071946280.1.

beta-Alanine metabolism
- Beta-Alanine + Pyruvate ⇌ L-Alanine + Malonate semialdehyde in the cytosol. B alanine pyruvate aminotransferase (EC 2.6.1.18), no gene assigned.

Alternate Carbon and Nitrogen source, Amines and Polyamines Metabolism
- Betaine aldehyde + H2O + Nicotinamide adenine dinucleotide phosphate → Glycine betaine + 2 H+ + Nicotinamide adenine dinucleotide phosphate - reduced in the cytosol. Betaine-aldehyde dehydrogenase (EC 1.2.1.8), encoded by WP_071941875.1.
- H2O + Choline sulfate → Choline + H+ + Sulfate in the cytosol. CHOLINE-SULFATASE-RXN (EC 3.1.6.6), no gene assigned.

Aromatic Compound degradation
- H2O + Nicotinamide adenine dinucleotide + Benzaldehyde → 2 H+ + Nicotinamide adenine dinucleotide - reduced + Benzoate in the cytosol. Benzaldehyde dehydrogenase (EC 1.2.1.29), encoded by WP_071941845.1.
- H2O + Nicotinamide adenine dinucleotide + 4-Hydroxybenzaldehyde → 4-Hydroxybenzoate + 2 H+ + Nicotinamide adenine dinucleotide - reduced in the cytosol. VNDH 2 (EC 1.2.1.64), encoded by WP_071941845.1.

Aromatic Compounds Degradation, Toluene Pathway
- O2 + Catechol → 2-Hydroxymuconate semialdehyde in the cytosol. Catechol 2 3 dioxygenase (EC 1.13.11.2), no gene assigned.
- H2O + 2-Hydroxymuconate semialdehyde → Formate + 2 H+ + 2-Oxopent-4-enoate in the cytosol. 2 hydroxymuconic semi aldehyde (EC 3.7.1.9), encoded by WP_071941600.1.

Cellulose Metabolism
- Phosphate + Cellobiose ⇌ D-Glucose 1-phosphate + D-Glucose in the cytosol. Cellobiose phosphorylase (EC 2.4.1.20), no gene assigned.

Other Amino Acid Metabolism
- Choline + Nicotinamide adenine dinucleotide → Betaine aldehyde + H+ + Nicotinamide adenine dinucleotide - reduced in the cytosol. Choline dehydrogenase (EC 1.1.1.1), encoded by WP_071941844.1 or WP_071941876.1 or WP_071944829.1.
- L-Alanine + Reduced glutathione → Cys-Gly + 5 L Glutamyl L alanine in the cytosol. G glutamyltransferase (EC 2.3.2.2), encoded by WP_071941981.1.

Other function
- Choline + Flavin adenine dinucleotide oxidized → Betaine aldehyde + Flavin adenine dinucleotide reduced in the cytosol. Choline dehydrogenase  FAD dependent (EC 1.1.99.1), encoded by WP_071941844.1.

Transport, ABC system
- ATP [cytosol] + H2O [cytosol] + Choline sulfate [periplasm] → ADP [cytosol] + H+ [cytosol] + Phosphate [cytosol] + Choline sulfate [cytosol]. Choline sulfate ABC transporter, encoded by (WP_071942985.1 and WP_071946019.1) or (WP_071946424.1 and WP_071946426.1 and WP_071946430.1) or (WP_071946426.1 and WP_071946428.1 and WP_071946430.1).
- ATP [cytosol] + H2O [cytosol] + Urea [periplasm] → ADP [cytosol] + H+ [cytosol] + Phosphate [cytosol] + Urea [cytosol]. Urea transport via ABC system (periplasm), encoded by WP_071942912.1 and WP_071945695.1 and WP_071945699.1 and WP_071945701.1 and WP_071945703.1.

Putative Transporters
- Cyanate [extracellular space] + H+ [extracellular space] → Cyanate [cytosol] + H+ [cytosol]. Cyanate transport via proton symport, encoded by WP_071941886.1.

cyanophycin metabolism
- 2 H2O + Cyanophycin (multi-Larginyl-poli [L--aspartic acid]) polimer (n+2) → L-Arginine + L-Aspartate + Cyanophycin (multi-Larginyl-poli [L--aspartic acid]) polimer (n) in the cytosol. Cyanophycinase, encoded by WP_071943069.1.
- L-Arginine + L-Aspartate + 2 ATP + Cyanophycin (multi-Larginyl-poli [L--aspartic acid]) polimer (n) → 2 ADP + 2 H+ + 2 Phosphate + Cyanophycin (multi-Larginyl-poli [L--aspartic acid]) polimer (n+2) in the cytosol. Cyanophycin sinthetase, encoded by WP_071943071.1.

Pyrimidine metabolism
- CTP + H+ + H2O → Ammonium + UTP in the cytosol. DCTP deaminase (EC 3.5.4.13), encoded by WP_071945732.1.

Pyrimidine catabolism
- 5,6-dihydrouracil + H2O → H+ + N-Carbamoyl-beta-alanine in the cytosol. Dihydropyrimidinase (5,6-dihydrouracil) (EC 3.5.2.2), no gene assigned.
- 2 H+ + H2O + N-Carbamoyl-beta-alanine → Beta-Alanine + CO2 + Ammonium in the cytosol. B-ureidopropionase (EC 3.5.1.6), encoded by WP_071942630.1.

Riboflavin metabolism
- GTP + 3 H2O → Formate + 2 H+ + Diphosphate + 2 5 Diamino 6 hydroxy 4 5 phosphoribosylamino pyrimidine in the cytosol. GTP cyclohydrolase II, encoded by WP_071942098.1 or WP_071943489.1 or WP_071946854.1.
- H+ + H2O + 2 5 Diamino 6 hydroxy 4 5 phosphoribosylamino pyrimidine → 5-Amino-6-(5'-phosphoribosylamino)uracil + Ammonium in the cytosol. Diaminohydroxyphosphoribosylaminopyrimidine deaminase, encoded by WP_071946612.1.

Fructose and mannose metabolism
- D-Fructose 1-phosphate ⇌ Dihydroxyacetone phosphate + D-Glyceraldehyde in the cytosol. D Fructose 1 phosphate D glyceraldehyde 3 phosphate lyase (EC 4.1.2.13), no gene assigned.
- GTP + H+ + D-Mannose 1-phosphate → GDP-D-mannose + Diphosphate in the cytosol. Mannose 1 phosphate guanylyltransferase (EC 2.7.7.13), encoded by WP_071944679.1.

Wood Ljungadhl Pathway
- CO2 + H+ + Ferredoxin (reduced form 4:2) → Formate + Ferredoxin (oxidized form 4:2) in the cytosol. Formate Dehydrogenase(Ferredoxin dependent), encoded by WP_071943199.1.

Energy Metabolism
- 2 Fe3+ [extracellular space] + Ubiquinol [cytosol] → 2 Fe2+ [extracellular space] + 2 H+ [extracellular space] + Ubiquinone [cytosol]. Quinon:iron(III) oxidoreductase, no gene assigned.
- 3 H+ [cytosol] + Nicotinamide adenine dinucleotide - reduced [cytosol] + Ubiquinone [cytosol] → Nicotinamide adenine dinucleotide [cytosol] + 2 H+ [extracellular space] + Ubiquinol [cytosol]. NADH dehydrogenase, encoded by WP_071943201.1.

Membrane bioenergetics
- FMN + H+ + Nicotinamide adenine dinucleotide phosphate - reduced → Nicotinamide adenine dinucleotide phosphate + Flavin mononucleotide reduced in the cytosol. FMN reductase  NADPH dependent, encoded by WP_071942390.1.

Central Metabolism
- Flavin adenine dinucleotide oxidized + Glycerol 3-phosphate → Dihydroxyacetone phosphate + Flavin adenine dinucleotide reduced in the cytosol. Glycerol-3-phosphate dehydrogenase (FAD) (EC 1.1.99.5), encoded by WP_071945757.1 or WP_071946422.1.
- Acetoacetate + Succinyl-CoA → Acetoacetyl-CoA + Succinate in the cytosol. 3-oxoacid CoA-transferase (Succinyl-CoA: acetoacetate) (EC 2.8.3.5), encoded by WP_071946332.1 or WP_071946333.1 or (WP_071945362.1 and WP_071945364.1) or (WP_071946332.1 and WP_071946333.1).

One carbon pool by folate
- 5,6,7,8-Tetrahydrofolate + S Aminomethyldihydrolipoylprotein → 5,10-Methylenetetrahydrofolate + Ammonium + Dihydrolipolprotein in the cytosol. Glycine cleavage complex (EC 2.1.2.10), encoded by WP_071941841.1.

Membrane Metabolism
- 5 L Glutamyl L alanine → L-Alanine + 5-Oxoproline in the cytosol. GGLUCT2, no gene assigned.

Galactose metabolism
- H2O + Tryptophanyl-beta-D-glucuronide → D-Glucuronate + H+ + L-Tryptophan in the cytosol. Beta-glucuronidase (tryptophanyl), no gene assigned.
- L-Tryptophan + UDP-D-glucuronate ⇌ UDP + Tryptophanyl-beta-D-glucuronide in the cytosol. Glucuronosyltransferase (tryptophanyl), no gene assigned.

Glyoxylate and dicarboxylate metabolism
- Glycolate + O2 → Glyoxylate + Hydrogen peroxide in the cytosol. Glycolate oxidase (EC 1.1.3.15), encoded by WP_071942257.1 or WP_071946553.1 or (WP_071942266.1 and WP_071942267.1 and WP_071942268.1).
- Glyoxylate + H2O + Nicotinamide adenine dinucleotide → 2 H+ + Nicotinamide adenine dinucleotide - reduced + Oxalate in the cytosol. Glyoxylate oxidase, encoded by WP_071942541.1 or WP_086830717.1.

Glutathione metabolism
- 2 Reduced glutathione + Hydrogen peroxide → Oxidized glutathione + 2 H2O in the cytosol. Glutathione peridoxase (EC 1.11.1.9), encoded by WP_071942452.1.
- ATP + 2 H2O + 5-Oxoproline → ADP + L-Glutamate + H+ + Phosphate in the cytosol. 5-Oxoproline amidohydrolase (ATP-hydrolysing) (ir) (EC 3.5.2.9), no gene assigned.

Terpenoid backbone biosynthesis
- Hydroxymethylglutaryl CoA → Acetoacetate + Acetyl-CoA in the cytosol. Hydroxymethylglutaryl-CoA lyase (EC 4.1.3.4), encoded by WP_071941598.1 or WP_071942887.1.

Channel-type facilitator
- Potassium [cytosol] + H+ [extracellular space] → H+ [cytosol] + Potassium [extracellular space]. Potassium transport out via proton antiport, encoded by WP_071944642.1 or WP_071944646.1 or WP_071944648.1 or WP_071944650.1.
- Nitrite [cytosol] → Nitrite [extracellular space]. Nitrite transport, extracellular, encoded by WP_071942939.1.

Starch and sucrose metabolism
- H2O + Maltose → 2 D-Glucose in the cytosol. Alpha glucosidase (EC 3.2.1.20), encoded by WP_071946639.1.

Nucleotide Metabolism
- H+ + H2O + 5-Methylcytosine ⇌ Ammonium + Thymine in the cytosol. 5-Methylcytosine aminohydrolase (EC 3.5.4.1), encoded by WP_071944506.1.

Polyprenyl Metabolism
- 2-C-methyl-D-erythritol 2,4-cyclodiphosphate + H+ → 1-hydroxy-2-methyl-2-(E)-butenyl 4-diphosphate + H2O in the cytosol. 2C-methyl-D-erythritol 2,4 cyclodiphosphate dehydratase, encoded by WP_071942498.1.

1 2 Propanediol Catabolism
- Coenzyme A + Nicotinamide adenine dinucleotide + Propanal ⇌ H+ + Nicotinamide adenine dinucleotide - reduced + Propanoyl-CoA in the cytosol. Methylmalonate-semialdehyde dehydrogenase (propanol) (EC 1.2.1.87), encoded by WP_071944827.1.

Inositol Metabolism
- Coenzyme A + Malonate semialdehyde + Nicotinamide adenine dinucleotide → Acetyl-CoA + CO2 + Nicotinamide adenine dinucleotide - reduced in the cytosol. Methylmalonate-semialdehyde dehydrogenase (malonic semialdehyde) (EC 1.2.1.27), encoded by WP_071944827.1.

Nicotinate and nicotinamide metabolism
- H+ + Nicotinate + 5-Phospho-alpha-D-ribose 1-diphosphate → Nicotinate D-ribonucleotide + Diphosphate in the cytosol. NAPRTase (EC 2.4.2.11), encoded by WP_071942196.1.

Other
- H+ + Ammonia ⇌ Ammonium in the cytosol. Ammomnium proton dissociation, spontaneous (no gene).

Biomass and maintenance functions
- ATP + H2O → ADP + H+ + Phosphate in the cytosol. Nucleoside-triphosphatase (ATP) (EC 3.6.4.9), encoded by WP_071942037.1 or WP_071943622.1 or WP_071943646.1.
- ATP + H2O → ADP + H+ + Phosphate in the cytosol. ATP maintenance requirement (EC 3.6.1.15, 3.6.1.3, 3.6.1.5), spontaneous (no gene).

Nitrite metabolism
- Nitrate + Reduced thioredoxin → H2O + Nitrite + Oxidized thioredoxin in the cytosol. NTRARz, encoded by WP_071943168.1.

Gluconeogenesis
- H+ + Pyruvate + Lipoamide → CO2 + S-Acetyldihydrolipoamide in the cytosol. Pyruvate dehydrogenase (lipoamide) (EC 1.2.4.1), encoded by WP_071944460.1 or WP_071944552.1.
- Coenzyme A + S-Acetyldihydrolipoamide ⇌ Acetyl-CoA + Dihydrolipoamide in the cytosol. Pyruvate dehydrogenase (dihydrolipoamide) reversible (EC 2.3.1.12), encoded by WP_071944459.1 or WP_071944554.1.

Phenylalanine metabolism
- H+ + L-Phenylalanine → CO2 + Phenethylamine in the cytosol. L-Phenylalanine carboxy-lyase (EC 4.1.1.53), encoded by WP_071946633.1.
- H2O + O2 + Phenethylamine → Hydrogen peroxide + Ammonium + Phenylacetaldehyde in the cytosol. Phenethylamine oxidase (EC 1.4.3.6), no gene assigned.

Fatty Acid Metabolism
- H2O + Phosphatidyl 1D myo inositol → 1,2-Diacyl-sn-glycerol (dihexadecanoyl, n-C16:0) + H+ + 1D-myo-Inositol 1-phosphate in the cytosol. PLCD, no gene assigned.

Respiration
- ATP + Diphosphate → ADP + Inorganic triphosphate in the cytosol. Polyphosphate kinase, encoded by WP_071942122.1 or WP_071944212.1.
- ATP + Phosphate → ADP + Diphosphate in the cytosol. Polyphosphate kinase, encoded by WP_071942122.1.

Vitamin B6 metabolism
- O2 + Pyridoxine → Hydrogen peroxide + Pyridoxal in the cytosol. Pyridoxine oxidase (EC 1.4.3.5), encoded by WP_071942034.1 or WP_071946152.1.

Pyridoxine Metabolism
- 2 Hydrogen peroxide + Pyridoxamine → 2 H2O + Ammonium + 0.5 O2 + Pyridoxal in the cytosol. Pyridoxal oxidase (EC 1.4.3.5), encoded by WP_071946152.1.

Alternate Carbon source
- H2O + Raffinose → D-Fructose + Melibiose in the periplasm. Raffinose hydrolase (EC 3.2.1.26), no gene assigned.

Cofactor Metabolism
- Isochorismate + Succinic semialdehyde → 2-Succinyl-6-hydroxy-2,4-cyclohexadiene-1-carboxylate + Pyruvate in the cytosol. SHCHCS, no gene assigned.

Alanine, aspartate and glutamate metabolism
- Pyruvate + L-Serine ⇌ L-Alanine + Hydroxypyruvate in the cytosol. Serine-pyruvate aminotransferase (EC 2.6.1.51), encoded by WP_071942258.1.

Oxidoreduction of electron transfer metabolites
- H+ + Nicotinamide adenine dinucleotide phosphate - reduced + Succinyl-CoA ⇌ Coenzyme A + Nicotinamide adenine dinucleotide phosphate + Succinic semialdehyde in the cytosol. Succinyl-coA reductase (NADPH) (EC 1.2.1.76), encoded by WP_071945168.1.

SUCC transport
- ATP [cytosol] + H2O [cytosol] + Succinate [extracellular space] → ADP [cytosol] + H+ [cytosol] + Phosphate [cytosol] + Succinate [cytosol]. Succinate transport via ABC system, encoded by WP_071946462.1.

Cofactor and Prosthetic Group Metabolism
- Hydrogen peroxide + Reduced thioredoxin → 2 H2O + Oxidized thioredoxin in the cytosol. Hydrogen peroxide reductase (thioredoxin) (EC 1.11.1.16), encoded by (WP_071941663.1 and WP_071944536.1) or (WP_071941965.1 and WP_071944536.1) or (WP_071944051.1 and WP_071944536.1).

ATP-driven transport
- ATP [cytosol] + H2O [cytosol] + L-Threonine [extracellular space] → ADP [cytosol] + H+ [cytosol] + Phosphate [cytosol] + L-Threonine [cytosol]. L-threonine transport via ABC system, encoded by WP_071942326.1 and WP_071942327.1 and WP_071942330.1 and WP_071942914.1 and WP_071944715.1.

Thiamine metabolism
- H2O + Thiamin → 4-Amino-5-hydroxymethyl-2-methylpyrimidine + 4-Methyl-5-(2-hydroxyethyl)-thiazole + H+ in the cytosol. Thiaminase (EC 3.5.99.2), encoded by WP_071944947.1.

Tryptophan metabolism
- 2-Oxoglutarate + L-Tryptophan ⇌ L-Glutamate + Indolepyruvate in the cytosol. Tryptophan transaminase (EC 2.6.1.27), encoded by WP_071941574.1.

UREA CYCLE
- 2 H+ + H2O + Urea → CO2 + 2 Ammonium in the cytosol. Urease (EC 3.5.1.5), encoded by WP_071945707.1 and WP_071945709.1 and WP_071945711.1.

Nucleotides and nucleic acids
- 2 H2O + O2 + Urate → Allantoin + CO2 + Hydrogen peroxide in the cytosol. Uricase (EC 1.7.3.3), encoded by WP_071942247.1 or WP_071942248.1.